Fructose and mannose metabolism - Gynuella sunshinyii
KEGG pathway gsn00051
Organism: Gynuella sunshinyii (Prokaryotes > Bacteria > other Gammaproteobacteria > Gynuella)
The steps and any description are KEGG's general ones. This genome's genes are matched to them by orthology.
Class: Metabolism > Carbohydrate metabolism

## GDP-Man biosynthesis, Fru-6P => GDP-Man (module M01000, complete in this genome)
Step 1: D-Fructose 6-phosphate <=> D-Mannose 6-phosphate. D-Mannose 6-phosphate <=> D-Fructose 6-phosphate (R00772, EC 5.3.1.8). Catalysed by mannose-1-phosphate guanylyltransferase / mannose-6-phosphate isomerase: YC6258_00974.
Step 2: D-Mannose 6-phosphate <=> D-Mannose 1-phosphate (R01818, EC 5.4.2.8). Catalysed by phosphomannomutase: YC6258_03897; phosphomannomutase / phosphoglucomutase: YC6258_01082.
Step 3: D-Mannose 1-phosphate => GDP-mannose. GTP + D-Mannose 1-phosphate <=> Diphosphate + GDP-mannose (R00885, EC 2.7.7.13). Catalysed by mannose-1-phosphate guanylyltransferase: YC6258_03258; mannose-1-phosphate guanylyltransferase / mannose-6-phosphate isomerase: YC6258_00974.

## GDP-6-deoxy-Tal biosynthesis, GDP-Man => GDP-6-deoxy-Tal (module M01019, complete in this genome)
Step 1: GDP-mannose => GDP-4-dehydro-6-deoxy-D-mannose. GDP-mannose <=> GDP-4-dehydro-6-deoxy-D-mannose + H2O (R00888, EC 4.2.1.47). Catalysed by GDPmannose 4,6-dehydratase: YC6258_05310.
Step 2: GDP-4-dehydro-6-deoxy-D-mannose => GDP-6-deoxy-D-talose. GDP-6-deoxy-D-talose + NAD+ <=> GDP-4-dehydro-6-deoxy-D-mannose + NADH + H+ (R03396, EC 1.1.1.135). Catalysed by GDP-6-deoxy-D-talose 4-dehydrogenase: YC6258_05311. Alternatively: GDP-6-deoxy-D-talose + NADP+ <=> GDP-4-dehydro-6-deoxy-D-mannose + NADPH + H+ (R03398, EC 1.1.1.135). Catalysed by GDP-6-deoxy-D-talose 4-dehydrogenase: YC6258_05311.

## Further reactions
* D-Fructose => D-Fructose 6-phosphate. ATP + D-Fructose <=> ADP + D-Fructose 6-phosphate (R00760, EC 2.7.1.4). Catalysed by fructokinase: YC6258_00565.
* D-Fructose 6-phosphate => D-Fructose 1,6-bisphosphate. ATP + D-Fructose 6-phosphate <=> ADP + D-Fructose 1,6-bisphosphate (R00756, EC 2.7.1.11). Catalysed by 6-phosphofructokinase 1: YC6258_05819.
* D-Fructose 1,6-bisphosphate => D-Fructose 6-phosphate. D-Fructose 1,6-bisphosphate + H2O <=> D-Fructose 6-phosphate + Orthophosphate (R00762, EC 3.1.3.11). Catalysed by fructose-1,6-bisphosphatase I: YC6258_01884.
* D-Fructose 1,6-bisphosphate <=> D-Glyceraldehyde 3-phosphate. D-Fructose 1,6-bisphosphate <=> Glycerone phosphate + D-Glyceraldehyde 3-phosphate (R01068, EC 4.1.2.13). Catalysed by fructose-bisphosphate aldolase, class II: YC6258_01814.
* D-Glyceraldehyde 3-phosphate <=> Glycerone phosphate (R01015, EC 5.3.1.1). Catalysed by triosephosphate isomerase (TIM): YC6258_05250.
* D-Fructose 1-phosphate <=> Glycerone phosphate + D-Glyceraldehyde (R02568, EC 4.1.2.13). Catalysed by fructose-bisphosphate aldolase, class II: YC6258_01814.
* D-Fructose 1-phosphate => D-Fructose 1,6-bisphosphate. ATP + D-Fructose 1-phosphate <=> ADP + D-Fructose 1,6-bisphosphate (R13203, EC 2.7.1.56). Catalysed by 1-phosphofructokinase: YC6258_03077.
* D-Fructose => D-Fructose 1-phosphate. Protein N(pi)-phospho-L-histidine + D-Fructose <=> Protein histidine + D-Fructose 1-phosphate (R03232, EC 2.7.1.202). Catalysed by fructose PTS system EIIA component: YC6258_05592; fructose PTS system EIIBC or EIIC component: YC6258_03078.
* GDP-mannose => GDP-D-mannuronate. GDP-mannose + H2O + 2 NAD+ <=> GDP-D-mannuronate + 2 NADH + 2 H+ (R00880, EC 1.1.1.132). Catalysed by GDP-mannose 6-dehydrogenase: YC6258_00963.
* GDP-D-mannuronate => (beta-D-Mannuronate)n. GDP-D-mannuronate + (beta-D-Mannuronate)n <=> (beta-D-Mannuronate)n + GDP (R08692, EC 2.4.1.33). Catalysed by mannuronan synthase: YC6258_00964; mannuronan synthase: YC6258_00965.
* (beta-D-Mannuronate)n <=> (Alginate)n (R08693, EC 5.1.3.37). Catalysed by mannuronan 5-epimerase: YC6258_00968.
* (Alginate)n <=> Oligouronide with 4-deoxy-alpha-L-erythro-hex-4-enopyranuronosyl group (R03706, EC 4.2.2.3). Catalysed by poly(beta-D-mannuronate) lyase: YC6258_00973.
* 1,4-beta-D-Mannan => D-Mannose. 1,4-beta-D-Mannan + (n-1) H2O <=> n D-Mannose (R01332, EC 3.2.1.78). Catalysed by mannan endo-1,4-beta-mannosidase: YC6258_03986, YC6258_04979.
* 2-(alpha-D-Mannosyl)-3-phosphoglycerate => 2-O-(alpha-D-Mannosyl)-D-glycerate. 2-(alpha-D-Mannosyl)-3-phosphoglycerate + H2O <=> 2-O-(alpha-D-Mannosyl)-D-glycerate + Orthophosphate (R05790, EC 3.1.3.70). Catalysed by mannosyl-3-phosphoglycerate phosphatase: YC6258_02914.
* L-Rhamnose <=> L-Rhamnulose (R02437, EC 5.3.1.14). Catalysed by L-rhamnose isomerase / sugar isomerase: YC6258_04554.
* alpha-D-Glucose <=> D-Fructose (R00878, EC 5.3.1.5). Catalysed by xylose isomerase: YC6258_05124.
* L-Fuculose 1-phosphate => (S)-Lactaldehyde + Glycerone phosphate. L-Fuculose 1-phosphate <=> Glycerone phosphate + (S)-Lactaldehyde (R02262, EC 4.1.2.17). Catalysed by L-fuculose-phosphate aldolase: YC6258_01970.
* D-Mannitol 1-phosphate <=> D-Fructose 6-phosphate. D-Mannitol 1-phosphate + NAD+ <=> D-Fructose 6-phosphate + NADH + H+ (R00758, EC 1.1.1.17). Catalysed by mannitol-1-phosphate 5-dehydrogenase: YC6258_05590.
* Mannitol => D-Mannitol 1-phosphate. Protein N(pi)-phospho-L-histidine + Mannitol <=> Protein histidine + D-Mannitol 1-phosphate (R02704, EC 2.7.1.197). Catalysed by mannitol PTS system EIICBA or EIICB component: YC6258_05591.

## Other genes on the map
* YC6258_00564: N-acyl-D-glucosamine 2-epimerase [K29027; EC 5.3.1.7]

## Modules complete in this genome
* GDP-Man biosynthesis, Fru-6P => GDP-Man (M01000)
* GDP-6-deoxy-Tal biosynthesis, GDP-Man => GDP-6-deoxy-Tal (M01019)
